Organism: Glycine max
Source: MapMan bin assignment (PLAZA 5.0)

Genes assigned to this bin (4):
- LOC100787131 (ruvB-like 2)
- LOC100799329 (ruvB-like 2)
- LOC100809596 (ruvB-like protein 1)
- LOC102659805 (ruvB-like protein 1)

MapMan bin: Chromatin organisation > post-translational histone modification > histone acetylation > NuA4 histone acetyltransferase complex > helicase component RVB
Identifier: 12.3.1.1.4
Parent bin: Chromatin organisation > post-translational histone modification > histone acetylation > NuA4 histone acetyltransferase complex
